Propanoate degradation in Glycomyces harbinensis

Class: Organic acid metabolism. Proteins placed by automatic annotation (unreviewed entries).

Member: aconitate hydratase (EC 4.2.1.3). Genes: SAMN05216270_10261 (A0A1G6SFF1)
  citrate = D-threo-isocitrate [RHEA:10336]
Member: methylisocitrate lyase (EC 4.1.3.30). Genes: SAMN05216270_101244 (A0A1G6R3P2)
  (2S,3R)-3-hydroxybutane-1,2,3-tricarboxylate = pyruvate + succinate [RHEA:16809]
Member: 3-isopropylmalate dehydratase (EC 4.2.1.33). Genes: leuC (SAMN05216270_103122, A0A1G6TS11)
  (2R,3S)-3-isopropylmalate = (2S)-2-isopropylmalate [RHEA:32287]
